Organism: Sphaerochaeta halotolerans. Proteins placed by automatic annotation (unreviewed entries).

Member: tRNA (guanine(46)-N(7))-methyltransferase (EC 2.1.1.33). Genes: trmB (DYP60_11245, A0A372MG52)
  guanosine(46) in tRNA + S-adenosyl-L-methionine = N(7)-methylguanosine(46) in tRNA + S-adenosyl-L-homocysteine [RHEA:42708]

Pathway: N(7)-methylguanine-tRNA biosynthesis (trna modification) in Sphaerochaeta halotolerans.
